Organism: Capsicum annuum
Source: MapMan bin assignment (PLAZA 5.0)

Genes assigned to this bin (1):
- CAN.G200.2

MapMan bin: RNA processing > ribonuclease activities > RNA-dependent RNase P complex > component RPP30/POP2
Identifier: 16.6.3.2
Parent bin: RNA processing > ribonuclease activities > RNA-dependent RNase P complex
